Vitamin B6 metabolism - Methyloraptor flagellatus
KEGG pathway mflg00750
Organism: Methyloraptor flagellatus (Prokaryotes > Bacteria > Alphaproteobacteria > Methyloraptor)
Derived from the reference map by orthology, which does not show that the pathway is active here.
Only part of this genome's gene assignments is listed here.
Class: Metabolism > Metabolism of cofactors and vitamins

[Reactions]
  Pyridoxine phosphate => Pyridoxal phosphate. Pyridoxine phosphate + Oxygen <=> Hydrogen peroxide + Pyridoxal phosphate (R00278, EC 1.4.3.5). Catalysed by pyridoxamine 5'-phosphate oxidase: pdxH (ABS361_13080).
  O-Phospho-4-hydroxy-L-threonine => 4-Hydroxy-L-threonine. O-Phospho-4-hydroxy-L-threonine + H2O <=> 4-Hydroxy-L-threonine + Orthophosphate (R05086, EC 4.2.3.1). Catalysed by threonine synthase: thrC (ABS361_13640).
  Pyridoxal => Pyridoxal phosphate. ATP + Pyridoxal <=> ADP + Pyridoxal phosphate (R00174, EC 2.7.1.35). Catalysed by pyridoxine kinase: pdxY (ABS361_19590).
  Pyridoxine <=> Pyridoxal. Pyridoxine + Oxygen <=> Pyridoxal + Hydrogen peroxide (R01711, EC 1.4.3.5). Catalysed by pyridoxamine 5'-phosphate oxidase: pdxH.
  Pyridoxine => Pyridoxine phosphate. ATP + Pyridoxine <=> ADP + Pyridoxine phosphate (R01909, EC 2.7.1.35). Catalysed by pyridoxine kinase: pdxY.
  Pyridoxamine phosphate => Pyridoxal phosphate. Pyridoxamine phosphate + H2O + Oxygen <=> Pyridoxal phosphate + Ammonia + Hydrogen peroxide (R00277, EC 1.4.3.5). Catalysed by pyridoxamine 5'-phosphate oxidase: pdxH.
  Pyridoxamine <=> Pyridoxal. Pyridoxamine + H2O + Oxygen <=> Pyridoxal + Ammonia + Hydrogen peroxide (R01710, EC 1.4.3.5). Catalysed by pyridoxamine 5'-phosphate oxidase: pdxH.
  Pyridoxamine => Pyridoxamine phosphate. ATP + Pyridoxamine <=> ADP + Pyridoxamine phosphate (R02493, EC 2.7.1.35). Catalysed by pyridoxine kinase: pdxY.
